Gut microbiome atlas model msp_0791: Glycerolipid metabolism
Organism: unclassified Oscillibacter (metagenomic species pangenome msp_0791)
10 reactions.
The model file names no subsystems; reactions are grouped by the subsystem or pathway that their identifiers have in BiGG, VMH, KEGG or MetaCyc, so a group may be only a fragment of its pathway.

- NADH + H+ + Glycerone -> NAD + Glycerol in the cytosol. Glycerol:NAD+ oxidoreductase (EC 1.1.1.6), no gene assigned.
- ATP + Glycerol -> ADP + Glycerol-3-phosphate in the cytosol. ATP:glycerol 3-phosphotransferase (EC 2.7.1.30), no gene assigned.
- Glycerol-3-phosphate + Acyl-CoA -> CoA + 1-Acyl-sn-glycerol 3-phosphate in the cytosol. acyl-CoA:sn-glycerol-3-phosphate 1-O-acyltransferase (EC 2.3.1.15), no gene assigned.
- 1-Acyl-sn-glycerol 3-phosphate + Acyl-CoA -> CoA + 1,2-diacyl-sn-glycerol 3-phosphate in the cytosol. 1-acylglycerol-3-phosphate O-acyltransferase (EC 2.3.1.51), no gene assigned.
- NADH + H+ + D-Glyceraldehyde -> NAD + Glycerol in the cytosol. Glycerol:NAD+ oxidoreductase (EC 1.1.1.1, 1.1.1.2, 1.1.1.21, 1.1.1.72), no gene assigned.
- NADPH + H+ + D-Glyceraldehyde -> NADP + Glycerol in the cytosol. Glycerol:NADP+ oxidoreductase (EC 1.1.1.1, 1.1.1.2, 1.1.1.21, 1.1.1.72), no gene assigned.
- H2O + Glyceride -> Carboxylic acid + H+ + Glycerol in the cytosol. Glycerol-ester acylhydrolase (EC 3.1.1.23, 3.1.1.79), no gene assigned.
- H2O + NAD + D-Glyceraldehyde -> NADH + 2 H+ + Glycerate in the cytosol. D-Glyceraldehyde:NAD+ oxidoreductase (EC 1.2.1.3), no gene assigned.
- Phosphatidylglycerol + Diglucosyl-diacylglycerol <-> 1,2-Diacyl-sn-glycerol + Glycerophosphoglycoglycerolipid in the cytosol. Phosphatidylglycerol:membrane-derived-oligosaccharide-D-glucose (EC 2.7.8.20), no gene assigned.
- ATP + 1,2-Diacyl-sn-glycerol -> ADP + 1,2-diacyl-sn-glycerol 3-phosphate in the cytosol. ATP:1,2-diacylglycerol 3-phosphotransferase (EC 2.7.1.107), no gene assigned.